3-hydroxy-4-methyl-anthranilate biosynthesis I in Chrysoparadoxa australica
Subsystem of phaeogem Chrysoparadoxa australica, a genome-scale metabolic model of Chrysoparadoxa australica. It holds 3 reactions and 19 genes.

1. D-tryptophan:oxygen 2,3-oxidoreductase (decyclizing) (RXN-8665)
   L-tryptophan + dioxygen → N-Formyl-L-kynurenine  (cytosol)
   Genes: (C_australica_Contig_1263_5_1) or (C_australica_Contig_3946_1_1)

2. aryl-formylamine amidohydrolase (ARYLFORMAMIDASE-RXN)
   N-Formyl-L-kynurenine + H2O → L-kynurenine + formate + H+  (cytosol)
   Genes: C_australica_Contig_5350_1_1

3. Kynurenine 3-monooxygenase (KYNURENINE-3-MONOOXYGENASE-RXN)
   H+ + L-kynurenine + dioxygen + NADPH → 3-hydroxy-L-kynurenine + H2O + NADP+  (cytosol)
   Genes: (C_australica_Contig_523_7_6) or (C_australica_Contig_431_14_1) or (C_australica_Contig_998_6_1) or (C_australica_Contig_931_1_2) or (C_australica_Contig_7277_1_1) or (C_australica_Contig_828_9_1) or (C_australica_Contig_2088_2_6) or (C_australica_Contig_16219_1_1) or (C_australica_Contig_828_8_1 and C_australica_Contig_828_9_1) or (C_australica_Contig_4635_1_1 and C_australica_Contig_7351_1_1) or (C_australica_Contig_828_8_1) or (C_australica_Contig_1412_2_2) or (C_australica_Contig_1412_2_4) or (C_australica_Contig_10_2_1) or (C_australica_Contig_4719_1_1) or (C_australica_Contig_2643_3_1)